A KEGG organism pathway
Organism: Sulfitobacter sp. SK012 (Prokaryotes > Bacteria > Alphaproteobacteria > Sulfitobacter)
Projected from a reference pathway through KEGG orthologs, so not all of it need apply to this organism.

Interactions and regulation (reference wiring, genes placed by orthology):
  C1J03_18080 [raiI] is linked to C1J03_18085 [raiR] via N-Hexanoyl-L-homoserine lactone/N-Heptanoylhomoserine lactone/N-Octanoyl-L-homoserine lactone.
  C1J03_18085 [raiR] induces expression of C1J03_18080 [raiI].
  C1J03_09965 [crp]/C1J03_22420 [crp] induces expression of C1J03_17225 [zur]/C1J03_09855 [zur]/C1J03_14340 [zur].

Genes:
  C1J03_13110: ribose ABC transporter substrate-binding protein [K10910]
  C1J03_12580: RNA chaperone Hfq [K03666]
  C1J03_09105: anthranilate synthase component I [K01657; EC 4.1.3.27]
  C1J03_09090: aminodeoxychorismate/anthranilate synthase component II [K01658; EC 4.1.3.27]
  C1J03_11385: 3-deoxy-7-phosphoheptulonate synthase class II [K01626; EC 2.5.1.54]
  C1J03_18080: autoinducer synthase [K20249; EC 2.3.1.184]
  C1J03_18085: LuxR family transcriptional regulator [K25873]
  C1J03_23740: ABC transporter substrate-binding protein [K02055]
  C1J03_23035: spermidine/putrescine ABC transporter substrate-binding protein [K02055]
  C1J03_25095: ABC transporter substrate-binding protein [K02055]
  C1J03_23730: ABC transporter permease [K02053]
  C1J03_23045: polyamine ABC transporter permease [K02053]
  C1J03_25110: spermidine/putrescine ABC transporter permease [K02053]
  C1J03_23735: ABC transporter permease [K02054]
  C1J03_23040: ABC transporter permease [K02054]
  C1J03_25105: ABC transporter permease [K02054]
  C1J03_23745: Fe3+/spermidine/putrescine ABC transporter ATP-binding protein [K02052]
  C1J03_23030: spermidine/putrescine ABC transporter ATP-binding protein [K02052]
  C1J03_25100: polyamine ABC transporter ATP-binding protein [K02052]
  C1J03_14255: branched-chain amino acid ABC transporter substrate-binding protein [K01999]
  C1J03_11395: branched-chain amino acid ABC transporter substrate-binding protein [K01999]
  C1J03_12265: ABC transporter substrate-binding protein [K01999]
  C1J03_20840: ABC transporter permease [K01999]
  C1J03_14380: ABC transporter substrate-binding protein [K01999]
  C1J03_14260: branched-chain amino acid ABC transporter permease [K01997]
  C1J03_11415: branched-chain amino acid ABC transporter permease [K01997]
  C1J03_12250: branched-chain amino acid ABC transporter permease [K01997]
  C1J03_20855: branched-chain amino acid ABC transporter permease [K01997]
  C1J03_14375: branched-chain amino acid ABC transporter permease [K01997]
  C1J03_20845: branched-chain amino acid ABC transporter permease [K01998]
  C1J03_14370: branched-chain amino acid ABC transporter permease [K01998]
  C1J03_11420: branched-chain amino acid ABC transporter permease [K01998]
  C1J03_12245: branched-chain amino acid ABC transporter permease [K01998]
  C1J03_11400: ABC transporter ATP-binding protein [K01995]
  C1J03_12260: ABC transporter ATP-binding protein [K01995]
  C1J03_20865: ABC transporter ATP-binding protein [K01995]
  C1J03_14270: ABC transporter ATP-binding protein [K01995]
  C1J03_14365: ABC transporter ATP-binding protein [K01995]
  C1J03_20835: ABC transporter ATP-binding protein [K01996]
  C1J03_14275: ABC transporter ATP-binding protein [K01996]
  C1J03_14360: ABC transporter ATP-binding protein [K01996]
  C1J03_11405: ABC transporter ATP-binding protein [K01996]
  C1J03_12255: ABC transporter ATP-binding protein [K01996]
  C1J03_22650: MBL fold hydrolase [K13075; EC 3.1.1.81]
  C1J03_05830: hypothetical protein [K20276]
  C1J03_20870: long-chain fatty acid--CoA ligase [K01897; EC 6.2.1.3]
  C1J03_22380: hypothetical protein [K01897; EC 6.2.1.3]
  C1J03_02380: AMP-dependent synthetase [K01897; EC 6.2.1.3]
  C1J03_09965: Crp/Fnr family transcriptional regulator [K10914]
  C1J03_22420: Crp/Fnr family transcriptional regulator [K10914]
  C1J03_17225: Fur family transcriptional regulator [K09823]
  C1J03_09855: transcriptional repressor [K09823]
  C1J03_14340: Fur family transcriptional regulator [K09823]
  ribA (C1J03_01930): GTP cyclohydrolase II [K01497; EC 3.5.4.25]
  ribD (C1J03_07900): bifunctional diaminohydroxyphosphoribosylaminopyrimidine deaminase/5-amino-6-(5-phosphoribosylamino)uracil reductase RibD [K11752; EC 3.5.4.26, 1.1.1.193]
  C1J03_16425: hypothetical protein [K09936]
  C1J03_19735: peptide ABC transporter substrate-binding protein [K02035]
  C1J03_23825: ABC transporter substrate-binding protein [K02035]
  C1J03_02575: diguanylate cyclase [K02035]
  C1J03_06730: ABC transporter substrate-binding protein [K02035]
  C1J03_18665: ABC transporter substrate-binding protein [K02035]
  C1J03_07100: peptide ABC transporter substrate-binding protein [K02035]
  C1J03_21520: ABC transporter substrate-binding protein [K02035]
  C1J03_08485: peptide ABC transporter [K02035]
  C1J03_12480: ABC transporter substrate-binding protein [K02035]
  C1J03_16790: peptide ABC transporter substrate-binding protein [K02035]
  C1J03_19740: ABC transporter permease [K02033]
  C1J03_23830: ABC transporter permease [K02033]
  C1J03_06735: ABC transporter permease [K02033]
  C1J03_18670: peptide ABC transporter permease [K02033]
  C1J03_07105: peptide ABC transporter permease [K02033]
  C1J03_21530: peptide ABC transporter [K02033]
  C1J03_08480: ABC transporter substrate-binding protein [K02033]
  C1J03_16795: ABC transporter permease [K02033]
  C1J03_12915: peptide ABC transporter permease [K02033]
  C1J03_19745: peptide ABC transporter permease [K02034]
  C1J03_23835: ABC transporter permease [K02034]
  C1J03_06740: ABC transporter permease [K02034]
  C1J03_18675: D-ala-D-ala transporter subunit [K02034]
  C1J03_07110: peptide ABC transporter permease [K02034]
  C1J03_21535: peptide ABC transporter permease [K02034]
  C1J03_08475: peptide ABC transporter [K02034]
  C1J03_16800: ABC transporter permease [K02034]
  C1J03_12920: peptide ABC transporter permease [K02034]
  C1J03_19730: ABC transporter ATP-binding protein [K02031, K02032]
  C1J03_23840: microcin ABC transporter ATP-binding protein [K02031, K02032]
  C1J03_06745: ABC transporter ATP-binding protein [K02031, K02032]
  C1J03_18680: peptide ABC transporter ATP-binding protein [K02031]
  C1J03_21540: microcin ABC transporter ATP-binding protein [K02031, K02032]
  C1J03_16805: ABC transporter [K02031, K02032]
  C1J03_12925: ABC transporter ATP-binding protein [K02031, K02032]
  C1J03_07115: peptide ABC transporter ATP-binding protein [K02031]
  C1J03_08490: glutathione ABC transporter ATP-binding protein GsiA [K02031, K02032]
  C1J03_07120: peptide ABC transporter ATP-binding protein [K02032]
  C1J03_03475: membrane protein insertase YidC [K03217]
  C1J03_03150: preprotein translocase subunit SecE [K03073]
  C1J03_16160: preprotein translocase subunit SecG [K03075]
  C1J03_03370: preprotein translocase subunit SecY [K03076]
  yajC (C1J03_15300): preprotein translocase subunit YajC [K03210]
  C1J03_00630: preprotein translocase subunit SecA [K03070; EC 7.4.2.8]
  C1J03_16015: signal recognition particle-docking protein FtsY [K03110]
  C1J03_00360: protein-export chaperone SecB [K03071]
  C1J03_02650: signal recognition particle protein [K03106; EC 3.6.5.4]

Compounds on the reference map, across all species:
Oxygen; Orthophosphate; Sulfate; Succinate semialdehyde; 4-Aminobutanoate; L-Noradrenaline; L-Adrenaline; L-Fucose; N-Butyryl-L-homoserine lactone; N-(3-Oxooctanoyl)homoserine lactone; N-Heptanoylhomoserine lactone; N-(3-Hydroxy-7-cis-tetradecenoyl)homoserine lactone; 2-Heptyl-3-hydroxy-quinolone; AI-2; 3',5'-Cyclic diGMP; CAI-1; N-Acyl-L-homoserine lactone; cis-11-Methyl-2-dodecenoic acid; 2-Heptyl-4(1H)-quinolone; N-(4-Coumaroyl)-L-homoserine lactone; (4S)-4-Hydroxy-5-phosphooxypentane-2,3-dione; N-(3-Hydroxybutanoyl)-L-homoserine lactone; N-Hexanoyl-L-homoserine lactone; N-(3-Oxohexanoyl)-L-homoserine lactone; N-Octanoyl-L-homoserine lactone; N-3-Hydroxyoctanoyl-L-homoserine lactone; N-3-Oxo-dodecanoyl-L-homoserine lactone; cis-2-Dodecenoic acid; AIP-1; CSP; CSP; Blp; SHP2; SHP3; cCF10; iCF10; cAD1; iAD1; ComX pheromone; PhrA pentapeptide; PhrC pentapeptide; PhrE pentapeptide; PhrF pentapeptide; PhrG pentapeptide; PhrH pentapeptide; PhrK pentapeptide; NprX peptide; PapR peptide; AIP-2; AIP-3; AIP-4; AgrD peptide; AgrD1 peptide; GBAP; R-THMF

This pathway is Quorum sensing - Sulfitobacter sp. SK012.
KEGG pathway sulz02024
Class: Cellular Processes > Cellular community - prokaryotes

Quorum sensing (QS) is a regulatory system that allows bacteria to share information about cell density and adjust gene expression accordingly. All QS bacteria produce and release chemical signal molecules called autoinducers (AIs) that increase in concentration as a function of cell density. The most commonly studied AIs belong to one of the following three categories: acylated homoserine lactones, also referred to as AI-1, used by Gram-negative bacteria; peptide signals, used by Gram-positive bacteria; and AI-2, used by both Gram-negative and Gram-positive bacteria. QS can be divided into at least 4 steps: production of AIs by the bacterial cell; release of AIs, either actively or passively, into the surrounding environment; recognition of AIs by specific receptors; and leading to changes in gene regulation once they exceed a threshold concentration. The processes controlled by QS include virulence, competence, conjugation, antibiotic production, motility, sporulation, and biofilm formation.

Related pathways:
  Flagellar assembly
